A KEGG organism pathway
Organism: Streptomyces avermitilis (Prokaryotes > Bacteria > Actinomycetota > Streptomyces)
The steps and any description are KEGG's general ones. This genome's genes are matched to them by orthology.

Reactions:
- UDP-glucose <=> UDP-glucuronate. UDP-glucose + H2O + 2 NAD+ <=> UDP-glucuronate + 2 NADH + 2 H+ (R00286, EC 1.1.1.22). Catalysed by UDPglucose 6-dehydrogenase: udgA (SAVERM_5025).
- D-Xylulose <=> D-Xylulose 5-phosphate. ATP + D-Xylulose <=> ADP + D-Xylulose 5-phosphate (R01639, EC 2.7.1.17). Catalysed by xylulokinase: xylB2 (SAVERM_1126), xylB1 (SAVERM_7181), SAVERM_5682, xylB3 (SAVERM_5683).
- Pectin => Pectate. Pectin + n H2O <=> n Methanol + Pectate (R02362, EC 3.1.1.11). Catalysed by pectinesterase: SAVERM_6376.
- D-Glucose 1-phosphate => UDP-glucose. UTP + D-Glucose 1-phosphate <=> Diphosphate + UDP-glucose (R00289, EC 2.7.7.9). Catalysed by UTP--glucose-1-phosphate uridylyltransferase: galU (SAVERM_3673).
- L-Xylulose <=> L-Xylulose 1-phosphate. ATP + L-Xylulose <=> ADP + L-Xylulose 1-phosphate (R01902, EC 2.7.1.5). Catalysed by rhamnulokinase: rhaB (SAVERM_7413).
- L-Xylulose <=> L-Lyxose (R01906, EC 5.3.1.-). Catalysed by L-rhamnose isomerase / sugar isomerase: SAVERM_7415.
- D-Xylose <=> D-Xylulose (R01432, EC 5.3.1.5). Catalysed by xylose isomerase: xylA (SAVERM_7182).
- Xylitol => D-Xylose. Xylitol + Oxygen <=> D-Xylose + Hydrogen peroxide (R07152, EC 1.1.3.41). Catalysed by alditol oxidase: SAVERM_2090.
- Pectate => 4-(4-Deoxy-alpha-D-gluc-4-enuronosyl)-D-galacturonate. Pectate <=> 4-(4-Deoxy-alpha-D-gluc-4-enuronosyl)-D-galacturonate + Pectate (R02361, EC 4.2.2.2). Catalysed by pectate lyase: SAVERM_6375; pectate lyase: SAVERM_6383.
- D-Ribulose 5-phosphate <=> D-Xylulose 5-phosphate (R01529, EC 5.1.3.1). Catalysed by ribulose-phosphate 3-epimerase: rpe (SAVERM_6880).
- D-Ribulose 1-phosphate <=> Glycerone phosphate + Glycolaldehyde (R12696, EC 4.1.2.17). Catalysed by L-fuculose-phosphate aldolase: fucA2 (SAVERM_6421).

The pathway described above: Pentose and glucuronate interconversions - Streptomyces avermitilis
KEGG pathway sma00040
Class: Metabolism > Carbohydrate metabolism
